MapMan bin: Solute transport > carrier-mediated transport > DMT superfamily > organic cation transporter (PUP)
Species: Oropetium thomaeum
Database: MapMan bin assignment (PLAZA 5.0)
Identifier: 24.2.1.6
Parent bin: Solute transport > carrier-mediated transport > DMT superfamily

Genes assigned to this bin (9):
Ot_Chr6_gn36999, Ot_Chr2_g05631, Ot_Chr5_g03940, Ot_Chr6_gn36997, Ot_Chr2_g06422, Ot_Un197_gn40738, Ot_Un197_gn40740, Ot_Chr6_g01513, Ot_Chr1_g21095
